Organism: Lolium perenne
Source: MapMan bin assignment (PLAZA 5.0)

De novo (8):
V3.Lp_chr7_0.1G7280 V3.Lp_chr5_0G15480 V3.Lp_chr2_0G10558 V3.Lp_chr6_0G14626 V3.Lp_chr5_0G8322 V3.Lp_chr2_0G21034 V3.Lp_scaffold_1119G2 V3.Lp_chr4_0G13006

Salvage (2):
V3.Lp_chr2_0G12060, V3.Lp_chr7_0.1G7550

MapMan bin: Carbohydrate metabolism > nucleotide sugar biosynthesis > UDP-N-acetylglucosamine biosynthesis
Identifier: 3.13.9
Parent bin: Carbohydrate metabolism > nucleotide sugar biosynthesis
Child terms with annotated genes: Carbohydrate metabolism > nucleotide sugar biosynthesis > UDP-N-acetylglucosamine biosynthesis > de novo biosynthesis (8); Carbohydrate metabolism > nucleotide sugar biosynthesis > UDP-N-acetylglucosamine biosynthesis > salvage biosynthesis (2)
